MapMan bin: Phytohormone action > signalling peptides > NCRP (non-cysteine-rich-peptide) category > GLV/RGF/CLEL-peptide activity > RGF-precursor polypeptide
Species: Vaccinium macrocarpon
Database: MapMan bin assignment (PLAZA 5.0)
Identifier: 11.10.1.8.1
Parent bin: Phytohormone action > signalling peptides > NCRP (non-cysteine-rich-peptide) category > GLV/RGF/CLEL-peptide activity

Genes assigned to this bin (3):
- vmacro00232
- vmacro01297
- vmacro21889
